One subsystem of AGORA2 Microbacterium gubbeenense DSM 15944, a genome-scale metabolic model of Microbacterium gubbeenense DSM 15944, version 2.01: 7 reactions and 9 genes.
Reactions are grouped by the subsystem they have in other AGORA2 strains.

1. glutamate racemase, EC 5.1.1.3
   D-Glutamate <-> L-glutamate  (cytoplasm)
   Genes: g.207197.CDS.969

2. Glutamine Synthetase, EC 6.3.1.2
   ATP + L-glutamate + Ammonium -> ADP + L-glutamine + H+ + phosphate  (cytoplasm)
   Genes: g.207197.CDS.941 or g.207197.CDS.692

3. glutaminase, EC 1.4.1.13, 1.4.7.1, 3.5.1.2, 3.5.1.38, 4.3.3.6, 6.3.4.2, 6.3.5.2, 6.3.5.4, 6.3.5.5
   L-glutamine + H2O -> L-glutamate + Ammonium  (cytoplasm)
   Genes: g.207197.CDS.1180 or g.207197.CDS.522

4. glutamate dehydrogenase (NADP), EC 1.4.1.4
   L-glutamate + H2O + NADP+ <-> 2-Oxoglutarate + H+ + NADPH + Ammonium  (cytoplasm)
   Genes: g.207197.CDS.2515

5. L-Glutamate:NADP+ oxidoreductase (transaminating), EC 1.4.1.13
   2 L-glutamate + NADP+ <-> 2-Oxoglutarate + L-glutamine + H+ + NADPH  (cytoplasm)
   Genes: g.207197.CDS.445 and g.207197.CDS.618

6. 1-pyrroline-5-carboxylate dehydrogenase, EC 1.5.1.12
   1-Pyrroline-5-carboxylate + 2 H2O + NAD+ -> L-glutamate + H+ + NADH  (cytoplasm)
   Genes: g.207197.CDS.1740

7. 1-pyrroline-5-carboxylate dehydrogenase, EC 1.5.1.12
   L-Glutamate 5-semialdehyde + H2O + NAD+ -> L-glutamate + 2 H+ + NADH  (cytoplasm)
   Genes: g.207197.CDS.1740

Genes: g.207197.CDS.941, g.207197.CDS.692, g.207197.CDS.2515, g.207197.CDS.1180, g.207197.CDS.522, g.207197.CDS.445, g.207197.CDS.618, g.207197.CDS.969, g.207197.CDS.1740

Subsystem: Glutamate metabolism